Adenosylcobalamin biosynthesis in Halomonas huangheensis

Class: Cofactor biosynthesis. Proteins placed by automatic annotation (unreviewed entries).

Sub-pathway: adenosylcobalamin from cob(II)yrinate a,c-diamide
Step 2 of 7: corrinoid adenosyltransferase (EC 2.5.1.17). Genes: BJB45_14370 (W1N769), BJB45_12850 (W1N9E0)
  2 cob(II)alamin + reduced [electron-transfer flavoprotein] + 2 ATP = 2 adenosylcob(III)alamin + 2 triphosphate + oxidized [electron-transfer flavoprotein] + 3 H(+) [RHEA:28671]
  2 cob(II)yrinate a,c diamide + reduced [electron-transfer flavoprotein] + 2 ATP = 2 adenosylcob(III)yrinate a,c-diamide + 2 triphosphate + oxidized [electron-transfer flavoprotein] + 3 H(+) [RHEA:11528]
Step 5 of 7: adenosylcobinamide-phosphate guanylyltransferase (EC 2.7.7.62); adenosylcobinamide kinase (EC 2.7.1.156). Genes: BJB45_14330 (W1N8Y1)
  adenosylcob(III)inamide phosphate + GTP + H(+) = adenosylcob(III)inamide-GDP + diphosphate [RHEA:22712]
  adenosylcob(III)inamide + GTP = adenosylcob(III)inamide phosphate + GDP + H(+) [RHEA:15765]
  adenosylcob(III)inamide + ATP = adenosylcob(III)inamide phosphate + ADP + H(+) [RHEA:15769]
Step 7 of 7: adenosylcobinamide-GDP ribazoletransferase (EC 2.7.8.26). Genes: cobS (BJB45_14335, W1N866)
  alpha-ribazole + adenosylcob(III)inamide-GDP = adenosylcob(III)alamin + GMP + H(+) [RHEA:16049]
  alpha-ribazole 5'-phosphate + adenosylcob(III)inamide-GDP = adenosylcob(III)alamin 5'-phosphate + GMP + H(+) [RHEA:23560]

Not placed at a step:
Member: threonine-phosphate decarboxylase (EC 4.1.1.81). Genes: BJB45_14325 (W1N785)
  O-phospho-L-threonine + H(+) = (R)-1-aminopropan-2-yl phosphate + CO2 [RHEA:11492]
Other members. Genes: BJB45_05665 (W1N4W9), cobH (BJB45_05645, W1N513), BJB45_05650 (W1N530), BJB45_05675 (W1N535), BJB45_05660 (W1N614), BJB45_05655 (W1N6P2), cobD (BJB45_14320, W1N758), BJB45_14345 (W1N763), cobQ (BJB45_14375, W1N794)
